Dimethylallyl diphosphate biosynthesis in Halovivax ruber XH-70

Class: Isoprenoid biosynthesis. Proteins placed by automatic annotation (unreviewed entries).

Other members. Genes: Halru_0660 (L0IBI6)
